Organism: Talaromyces stipitatus ATCC 10500. Proteins placed by automatic annotation (unreviewed entries).

Sub-pathway: (S)-allantoin from urate
Step 1 of 3: factor independent urate hydroxylase (EC 1.7.3.3). Genes: TSTA_037450 (B8M8L2)
  urate + O2 + H2O = 5-hydroxyisourate + H2O2 [RHEA:21368]

Pathway: urate degradation (purine metabolism) in Talaromyces stipitatus ATCC 10500.
